Vesicle trafficking > post-Golgi trafficking > vesicle tethering > GARP/EARP complexes > component VPS52/POK
Spirodela polyrhiza, MapMan bin assignment (PLAZA 5.0)

Identifier: 22.3.4.8.2
Parent bin: Vesicle trafficking > post-Golgi trafficking > vesicle tethering > GARP/EARP complexes

Genes assigned to this bin (1):
- Spipo13G0052900
